Pathway: Ribosome - Ferruginibacter albus
KEGG pathway fei03010
Organism: Ferruginibacter albus (Prokaryotes > Bacteria > Bacteroidota > Ferruginibacter)
Genes are placed on KEGG's reference pathway by orthology. The organism may not use every step.
Class: Genetic Information Processing > Translation

## Genes
rpsA (K9M53_02900): 30S ribosomal protein S1 [K02945]
rpsB (K9M53_00970): 30S ribosomal protein S2 [K02967]
rpsC (K9M53_02740): 30S ribosomal protein S3 [K02982]
rpsD (K9M53_04355): 30S ribosomal protein S4 [K02986]
rpsE (K9M53_02795): 30S ribosomal protein S5 [K02988]
rpsF (K9M53_03525): 30S ribosomal protein S6 [K02990]
rpsG (K9M53_02630): 30S ribosomal protein S7 [K02992]
rpsH (K9M53_02780): 30S ribosomal protein S8 [K02994]
rpsI (K9M53_00975): 30S ribosomal protein S9 [K02996]
rpsJ (K9M53_02705): 30S ribosomal protein S10 [K02946]
rpsK (K9M53_04350): 30S ribosomal protein S11 [K02948]
rpsL (K9M53_02625): 30S ribosomal protein S12 [K02950]
rpsM (K9M53_04345): 30S ribosomal protein S13 [K02952]
rpsN (K9M53_02775): 30S ribosomal protein S14 [K02954]
rpsO (K9M53_06920): 30S ribosomal protein S15 [K02956]
rpsP (K9M53_13580): 30S ribosomal protein S16 [K02959]
rpsQ (K9M53_02755): 30S ribosomal protein S17 [K02961]
rpsR (K9M53_03520): 30S ribosomal protein S18 [K02963]
rpsS (K9M53_02730): 30S ribosomal protein S19 [K02965]
rpsT (K9M53_14165): 30S ribosomal protein S20 [K02968]
rpsU (K9M53_07550): 30S ribosomal protein S21 [K02970]
rplA (K9M53_07630): 50S ribosomal protein L1 [K02863]
rplB (K9M53_02725): 50S ribosomal protein L2 [K02886]
rplC (K9M53_02710): 50S ribosomal protein L3 [K02906]
rplD (K9M53_02715): 50S ribosomal protein L4 [K02926]
rplE (K9M53_02770): 50S ribosomal protein L5 [K02931]
rplF (K9M53_02785): 50S ribosomal protein L6 [K02933]
rplL (K9M53_07640): 50S ribosomal protein L7/L12 [K02935]
rplI (K9M53_03515): 50S ribosomal protein L9 [K02939]
rplJ (K9M53_07635): 50S ribosomal protein L10 [K02864]
rplK (K9M53_07625): 50S ribosomal protein L11 [K02867]
rplM (K9M53_00980): 50S ribosomal protein L13 [K02871]
rplN (K9M53_02760): 50S ribosomal protein L14 [K02874]
rplO (K9M53_02805): 50S ribosomal protein L15 [K02876]
rplP (K9M53_02745): 50S ribosomal protein L16 [K02878]
rplQ (K9M53_04365): 50S ribosomal protein L17 [K02879]
rplR (K9M53_02790): 50S ribosomal protein L18 [K02881]
rplS (K9M53_01580): 50S ribosomal protein L19 [K02884]
rplT (K9M53_11270): 50S ribosomal protein L20 [K02887]
rplU (K9M53_04525): 50S ribosomal protein L21 [K02888]
rplV (K9M53_02735): 50S ribosomal protein L22 [K02890]
rplW (K9M53_02720): 50S ribosomal protein L23 [K02892]
rplX (K9M53_02765): 50S ribosomal protein L24 [K02895]
K9M53_02570: 50S ribosomal protein L25 [K02897]
rpmA (K9M53_04520): 50S ribosomal protein L27 [K02899]
rpmB (K9M53_04565): 50S ribosomal protein L28 [K02902]
rpmC (K9M53_02750): 50S ribosomal protein L29 [K02904]
rpmD (K9M53_02800): 50S ribosomal protein L30 [K02907]
K9M53_11235: type B 50S ribosomal protein L31 [K02909]
rpmF (K9M53_12190): 50S ribosomal protein L32 [K02911]
rpmG (K9M53_04570): 50S ribosomal protein L33 [K02913]
rpmH (K9M53_14765): 50S ribosomal protein L34 [K02914]
rpmI (K9M53_11275): 50S ribosomal protein L35 [K02916]
ykgO (K9M53_04340): type B 50S ribosomal protein L36 [K02919]
K9M53_03475: 16S ribosomal RNA [K01977]
K9M53_03490: 23S ribosomal RNA [K01980]
rrf (K9M53_03495): 5S ribosomal RNA [K01985]
